Trehalose biosynthesis in Jiangella anatolica

Class: Glycan biosynthesis. Proteins placed by automatic annotation (unreviewed entries).

Member: trehalose-phosphatase (EC 3.1.3.12). Genes: otsB (C1I92_05245, A0A2W2CIB1)
  alpha,alpha-trehalose 6-phosphate + H2O = alpha,alpha-trehalose + phosphate [RHEA:23420]
Other members. Genes: treZ (C1I92_15940, A0A2W2CA14)
